Organism: Allium sativum
Source: MapMan bin assignment (PLAZA 5.0)

Genes assigned to this bin (1):
- Asa8G03553

MapMan bin: Coenzyme metabolism > tetrapyrrol biosynthesis > siroheme biosynthesis > sirohydrochlorin ferrochelatase
Identifier: 7.12.3.2
Parent bin: Coenzyme metabolism > tetrapyrrol biosynthesis > siroheme biosynthesis
